Pyrimidine degradation in Cryptobacterium curtum DSM 15641

Genome GCF_000023845.1 (Actinomycetota); 3 of 7 orthologous groups present.

- PncA, Ureidoacrylate amidohydrolase (COG1335; EC 3.5.1.110): CCUR_RS04010 (WP_012803201.1, 192 aa)
- NfnB, Malonic semialdehyde reductase (COG0778; EC 1.1.1.298): CCUR_RS03235 (WP_012803055.1, 231 aa)
- UraA, Xanthine/uracil permease (COG2233): CCUR_RS03195 (WP_012803048.1, 469 aa)
Not found in this genome: SsuD (COG2141), RidA (COG0251), YdfG (COG4221), RutF (COG1853)
